# Protein biosynthesis > organelle machinery > plastidial ribosome > small ribosomal subunit proteome > component psRPS10

Organism: Saccharum spontaneum
Source: MapMan bin assignment (PLAZA 5.0)

Genes assigned to this bin (2):
- Sspon.01G0005270-1A
- Sspon.01G0035620-2D

Identifier: 17.7.2.2.10
Parent bin: Protein biosynthesis > organelle machinery > plastidial ribosome > small ribosomal subunit proteome
